Neurogenesis regulation in the olfactory epithelium
Mus musculus pathway, WikiPathways WP5265
This pathway was inferred from Homo sapiens pathway WP5265.gpml (WP5265_r134513) with a 100.0% conversion rate.
Classified as: olfactory neuroblastoma; basal cell of olfactory epithelium; regulatory pathway pertinent to the brain; globose cell of olfactory epithelium; signaling pathway; Notch signaling pathway; regulatory pathway

Transcriptional regulatory network during neuronal and non-neuronal lineage in the olfactory epithelium.

Steps of the pathway (the order is not curated; it follows the arrows of the diagram):
1. Erbb4 [extracellular region] is linked to Nrg1 [extracellular region]
2. Erbb4 [extracellular region] cleaves Psen1 [extracellular region] (PMID 21195117)
3. Psen1 [extracellular region] -> Notch1 [extracellular region] (KEGG Pathway hsa04330)
4. Psen1 [extracellular region] -> App [extracellular region] (WikiPathways WP5120)
5. Psen1 [extracellular region] is linked to Ngf [extracellular region] (PMID 19012753, 30108454, 11158238)
6. Notch1 [extracellular region] -> Hey1 [extracellular region] (KEGG Pathway hsa04330)
7. Notch1 [extracellular region] -> Hes1 [extracellular region] (KEGG Pathway hsa04330)
8. Notch1 [extracellular region] -> Plxnd1 [extracellular region] (Reactome R-HSA-9021450)
9. Hes1 [extracellular region] -> Stat3 [extracellular region] (PMID 34925319, 35640677)
10. Hes1 [extracellular region] -| Neurog3 [extracellular region] (KEGG Pathway hsa04950)
11. Stat3 [extracellular region] is linked to Myc (PMID 35645616, 35583004)
12. Stat3 [extracellular region] is linked to Il17a (PMID 31421834, 35576719)
13. Stat3 [extracellular region] -> Sox2 [extracellular region] (KEGG Pathway bta04550)
14. Stat3 [extracellular region] is linked to Ngf [extracellular region]
15. Ngf [extracellular region] -> Ngfr [extracellular region] (KEGG Pathway hsa04020)
16. Ngfr [extracellular region] binds Rtn4 [extracellular region] (PMID 28110636, 30201307)
17. Ngfr [extracellular region] -| App [extracellular region] (PMID 26991827, 33258176)
18. Rtn4 [extracellular region] -> Rtn4r [extracellular region] (PMID 34221810)
19. App [extracellular region] is linked to Dab1 [extracellular region] (PMID 19853035, 28298885)
20. App [extracellular region] -> Mapt [extracellular region] (WikiPathways WP5120)
21. Dab1 [extracellular region] -| Map1b [extracellular region]
22. Dab1 [extracellular region] binds Vldlr [extracellular region] (Reactome R-HSA-8866376)
23. Dab1 [extracellular region] binds Reln [extracellular region] (Reactome R-HSA-8866376)
24. Reln [extracellular region] binds Pafah1b1 [extracellular region] (PMID 28265585, 9291945)
25. Reln [extracellular region] binds Vldlr [extracellular region] (Reactome R-HSA-8866376)
26. Reln [extracellular region] modifies Lrp8 [extracellular region] (PMID 23209795, 23758727)
27. Pafah1b1 [extracellular region] -> Dab1 [extracellular region] (PMID 28265585, 17330141)
28. Pafah1b1 [extracellular region] -> Ndel1 [extracellular region] (PMID 11163259)
29. Lrp8 [extracellular region] is linked to Vldlr [extracellular region] (PMID 34665432, 34929721)
30. Plxnd1 [extracellular region] binds Sema4a [extracellular region] (Reactome R-HSA-416690)
31. Cdk5r1 [extracellular region] -> Cdk5 [extracellular region] (PMID 10604467)
32. Cdk5r1 [extracellular region] -> Mapt [extracellular region] (WikiPathways WP5124)
33. Cdk5 [extracellular region] -> Ndel1 [extracellular region] (PMID 12796778, 22114287, 30651536)
34. Cdk5 [extracellular region] -> Mapt [extracellular region] (WikiPathways WP2059)
35. Dll1 [extracellular region] -> Notch1 [extracellular region] (KEGG Pathway mmu04330)
36. Gsk3b [extracellular region] -> Cdk5 [extracellular region] (PMID 35358667)
37. Gsk3b [extracellular region] -| Psen1 [extracellular region] (PMID 32668971, 35745273)
38. Gsk3b [extracellular region] -| Mapt [extracellular region] (WikiPathways WP2038)
39. Id1 [extracellular region] -| Tcf4 [extracellular region] (PMID 9242638)
40. Id1 [extracellular region] -| Tcf3 [extracellular region] (PMID 9242638)
41. Ghrl -> Stat3 [extracellular region] (PMID 32528831, 31421834)
42. Sox2 is linked to Ascl1 (PMID 33011856, 33433737, 33023162)
43. Sox2 is linked to Neurod1 (PMID 35505776, 35537586, 35728670)
44. Ascl1 is linked to Tcf4 [extracellular region] (PMID 17878293)
45. Ascl1 binds Tcf3 [extracellular region]
46. Id2 [extracellular region] -| Tcf4 [extracellular region] (PMID 9242638)
47. Id2 [extracellular region] -| Tcf3 [extracellular region] (PMID 9242638)
48. Ret [extracellular region] -> Stat3 [extracellular region] (PMID 25047660, 34207842)
49. Numbl [extracellular region] -| Notch1 [extracellular region] (KEGG Pathway map04330)
50. Numbl [extracellular region] is linked to Numb [extracellular region] (PMID 34124033, 31129078, 35104799)
51. Numb [extracellular region] -| Notch1 [extracellular region] (KEGG Pathway hsa04330)
52. Neurl1a [extracellular region] -| Jag1 [extracellular region]
53. Neurl1a [extracellular region] -| Notch1 [extracellular region]
54. Jag1 [extracellular region] -| Notch1 [extracellular region] (KEGG Pathway hsa04330)
55. Mef2c [extracellular region] is linked to Mecp2 [extracellular region] (PMID 35408913)
56. Mecp2 [extracellular region] -| Bdnf [extracellular region] (PMID 14593183)
57. Bdnf [extracellular region] -> Ngfr [extracellular region] (KEGG Pathway mmu04010)
58. Bdnf [extracellular region] -> Ntrk1 [extracellular region] (KEGG Pathway mmu04010)
59. Bdnf [extracellular region] -> Ntrk2 [extracellular region] (KEGG Pathway mmu04010)
60. Ntrk1 [extracellular region] -> Stat3 [extracellular region] (PMID 34066153, 31838083)
61. Ntrk1 [extracellular region] is linked to Ngfr [extracellular region] (PMID 34948057)
62. Ntrk1 [extracellular region] -> Ngf [extracellular region] (PMID 35264466, 35346305)
63. Ntrk1 [extracellular region] is linked to Ntrk2 [extracellular region] (PMID 35328221, 35366592)
64. Mark2 [extracellular region] -| Mapt [extracellular region] (WikiPathways wp2038)
65. Mark2 [extracellular region] -| Map2 [extracellular region] (PMID 18045904)
66. Disc1 [extracellular region] -> Ndel1 [extracellular region] (PMID 17202468, 29103808)
67. Faim [extracellular region] binds Ngf [extracellular region] (PMID 15520226, 33425889)
68. Cxcl12 [extracellular region] -> Stat3 [extracellular region] (PMID 34580847, 35462338, 35264069)

Also drawn, without a connecting line: Ntrk3 (E430016F16Rik) [extracellular region]; Pax6; Mre11a; Numb; Kdm1a [extracellular region]; Ret [extracellular region]; App [extracellular region]; Agrn [extracellular region]

Gene products (57): Hes1, App, Neurl1a, Agrn, Notch1, Erbb4, Sox2, Mecp2, Map1b, Kdm1a, Neurod1, Bdnf, Ret, Sema4a, Pax6, Mre11a, Ghrl, Id1, Id2, Tcf3, Tcf4, Neurog3, Mef2c, E430016F16Rik, Ntrk1, Ntrk2, Faim, Ngf, Plxnd1, Cxcl12, Ngfr, Psen1, Dab1, Disc1, Map2, Numbl, Lrp8, Reln, Vldlr, Ndel1, Numb, Mark2, Mapt, Pafah1b1, Rtn4, Rtn4r, Stat3, Jag1, Dll1, Hey1, Gsk3b, Cdk5r1, Cdk5, Nrg1, Ascl1, Myc, Il17a

Diagram labels: Supporting cells; Negative regulation of neurogenesis; Horizontal basal cells; Both positive and negative regulation in neurogenesis; ORN mature; Globose basal cells; Positive regulation of neurogenesis; Legend; Stimulation; Inhibition; Coexistence relation; Binding
References:
- Liu J et al. (2018) Ghrelin prevents articular cartilage matrix destruction in human chondrocytes. Biomed Pharmacother. PMID 29291551
- Ho HY et al. (2020) Tricetin Suppresses Migration and Presenilin-1 Expression of Nasopharyngeal Carcinoma through Akt/GSK-3β Pathway. Am J Chin Med. PMID 32668971
- Hellwig S et al. (2012) Reelin together with ApoER2 regulates interneuron migration in the olfactory bulb. PLoS One. PMID 23209795
- He R et al. (2021) Knockdown of Lingo-1 by short hairpin RNA promotes cognitive function recovery in a status convulsion model. 3 Biotech. PMID 34221810
- Lombe CP et al. (2022) Bioinformatics Prediction and Analysis of MicroRNAs and Their Targets as Biomarkers for Prostate Cancer: A Preliminary Study. Mol Biotechnol. PMID 34665432
- Taya S et al. (2007) DISC1 regulates the transport of the NUDEL/LIS1/14-3-3epsilon complex through kinesin-1. J Neurosci. PMID 17202468
- Saliba J et al. (2022) Standardized evidence-based approach for assessment of oncogenic and clinical significance of NTRK fusions. Cancer Genet. PMID 35366592
- Terabayashi T et al. (2007) Polarity-regulating kinase partitioning-defective 1/microtubule affinity-regulating kinase 2 negatively regulates development of dendrites on hippocampal neurons. J Neurosci. PMID 18045904
- Wang B et al. (2022) Numb and Numblike regulate sarcomere assembly and maintenance. J Clin Invest. PMID 35104799
- Lee HJ et al. (2022) Characterization of KRC-108 as a TrkA Kinase Inhibitor with Anti-Tumor Effects. Biomol Ther (Seoul). PMID 35264466
- Li Z et al. (2018) Integrative computational evaluation of genetic markers for Alzheimer's disease. Saudi J Biol Sci. PMID 30108454
- Yue CH et al. (2021) RET Regulates Human Medullary Thyroid CancerCell Proliferation through CDK5 and STAT3 Activation. Biomolecules. PMID 34207842
- Clark LE et al. (2022) VLDLR and ApoER2 are receptors for multiple alphaviruses. Nature. PMID 34929721
- Langlands K et al. (1997) Differential interactions of Id proteins with basic-helix-loop-helix transcription factors. J Biol Chem. PMID 9242638
- Santos D et al. (2022) Microplastics- and copper-induced changes in neurogenesis and DNA methyltransferases in the early life stages of zebrafish. Chem Biol Interact. PMID 35728670
- Engert J et al. (2021) Evaluation of the Neurogenic Potential in the Rat Inferior Colliculus from Early Postnatal Days Until Adulthood. Mol Neurobiol. PMID 33011856
- Sole C et al. (2004) The death receptor antagonist FAIM promotes neurite outgrowth by a mechanism that depends on ERK and NF-kapp B signaling. J Cell Biol. PMID 15520226
- Kelkawi AHA et al. (2022) Differentiation of PC12 cell line into neuron by Valproic acid encapsulated in the stabilized core-shell liposome-chitosan Nano carriers. Int J Biol Macromol. PMID 35537586
- Kawaguchi D et al. (2013) Dll1 maintains quiescence of adult neural stem cells and segregates asymmetrically during mitosis. Nat Commun. PMID 23695674
- Jie Yang, John R Horton, Jia Li, Yun Huang, Xing Zhang, Robert M Blumenthal, Xiaodong Cheng (2019) Structural basis for preferential binding of human TCF4 to DNA containing 5-carboxylcytosine .
- Su J et al. (2013) Contributions of VLDLR and LRP8 in the establishment of retinogeniculate projections. Neural Dev. PMID 23758727
- Guo J et al. (2022) C-X-C motif chemokine ligand 12 (CXCL12)/C-X-C motif chemokine receptor 7(CXCR7) regulates epithelial-mesenchymal transition process and promotes the metastasis of esophageal cancer by activating signal transducer and activator of transcription 3 (STAT3) pathway. Bioengineered. PMID 35264069
- Clark GD et al. (1997) Predominant localization of the LIS family of gene products to Cajal-Retzius cells and ventricular neuroepithelium in the developing human cortex. J Neuropathol Exp Neurol. PMID 9291945
- Sasaki S et al. (2000) A LIS1/NUDEL/cytoplasmic dynein heavy chain complex in the developing and adult nervous system. Neuron. PMID 11163259
- Alunni A et al. (2013) Notch3 signaling gates cell cycle entry and limits neural stem cell amplification in the adult pallium. Development. PMID 23863484
- Pandey JP et al. (2011) A Cdk5-dependent switch regulates Lis1/Ndel1/dynein-driven organelle transport in adult axons. J Neurosci. PMID 22114287
- Chai X et al. (2016) How does Reelin signaling regulate the neuronal cytoskeleton during migration? Neurogenesis (Austin). PMID 28265585
- Zhihua Gao, Roseline Godbout (2012) Reelin-Disabled-1 signaling in neuronal migration: splicing takes the stage .
- Xabier de Martin 1,Reza Sodaei 1 andGabriel Santpere (2021) settings Open AccessReview Mechanisms of Binding Specificity among bHLH Transcription Factors .
- Ianni A et al. (2021) Depletion ofNumbandNumblikein Murine Lung Epithelial Cells Ameliorates Bleomycin-Induced Lung Fibrosis by Inhibiting the β-Catenin Signaling Pathway. Front Cell Dev Biol. PMID 34124033
- Fritzsch B (2021) An Integrated Perspective of Evolution and Development: From Genes to Function to Ear, Lateral Line and Electroreception. Diversity (Basel). PMID 35505776
- Wang QH et al. (2016) Intramuscular delivery of p75NTR ectodomain by an AAV vector attenuates cognitive deficits and Alzheimer's disease-like pathologies in APP/PS1 transgenic mice. J Neurochem. PMID 26991827
- Gavín R et al. (2010) Involvement of Dab1 in APP processing and beta-amyloid deposition in sporadic Creutzfeldt-Jakob patients. Neurobiol Dis. PMID 19853035
- Mukherjee S et al. (2016) REST regulation of gene networks in adult neural stem cells. Nat Commun. PMID 27819263
- Zheng M et al. (2022) CXCL12 inhibits hair growth through CXCR4. Biomed Pharmacother. PMID 35462338
- Toyo-oka K et al. (2003) 14-3-3epsilon is important for neuronal migration by binding to NUDEL: a molecular explanation for Miller-Dieker syndrome. Nat Genet. PMID 12796778
- Patrick GN et al. (1999) Conversion of p35 to p25 deregulates Cdk5 activity and promotes neurodegeneration. Nature. PMID 10604467
- Hoeing K et al. (2011) Presenilin-1 processing of ErbB4 in fetal type II cells is necessary for control of fetal lung maturation. Biochim Biophys Acta. PMID 21195117
- Zhang H et al. (2020) Interleukin-27 decreases ghrelin production through signal transducer and activator of transcription 3-mechanistic target of rapamycin signaling. Acta Pharm Sin B. PMID 32528831
- Heldsinger A et al. (2014) Ghrelin induces leptin resistance by activation of suppressor of cytokine signaling 3 expression in male rats: implications in satiety regulation. Endocrinology. PMID 25060362
- Liang ZT et al. (2019) Ghrelin up-regulates cartilage-specific genes via the ERK/STAT3 pathway in chondrocytes of patients with adolescent idiopathic scoliosis. Biochem Biophys Res Commun. PMID 31421834
- Lin C et al. (2020) Nerve growth factor (NGF)-TrkA axis in head and neck squamous cell carcinomatriggers EMT and confers resistance to the EGFR inhibitor erlotinib. Cancer Lett. PMID 31838083
- Barabás K et al. (2021) Live-Cell Imaging of Single Neurotrophin Receptor Molecules on Human Neurons in Alzheimer's Disease. Int J Mol Sci. PMID 34948057
- Chen WG et al. (2003) Derepression of BDNF transcription involves calcium-dependent phosphorylation of MeCP2. Science. PMID 14593183
- Pohlkamp T et al. (2017) Functional Roles of the Interaction of APP and Lipoprotein Receptors. Front Mol Neurosci. PMID 28298885
- Regua AT et al. (2021) TrkA Interacts with and Phosphorylates STAT3 to Enhance Gene Transcription and Promote Breast Cancer Stem Cells in Triple-Negative and HER2-Enriched Breast Cancers. Cancers (Basel). PMID 34066153
- Marc P. Forrest,Adrian J. Waite,Enca Martin-Rendon,Derek J. Blake (2013) Knockdown of Human TCF4 Affects Multiple Signaling Pathways Involved in Cell Survival, Epithelial to Mesenchymal Transition and Neuronal Differentiation PEER-REVIEWED.
- Meng-xi Xiu, Yuan-meng Liu, Bo-hai Kuang (2020) The oncogenic role of Jagged1/Notch signaling in cancer Elsevier.
- Wang N et al. (2019) Numb deficiency causes impaired trafficking of mGlu5 in neurons and autistic-like behaviors. Neurosci Lett. PMID 31129078
- Zhang G et al. (2007) The Pafah1b complex interacts with the reelin receptor VLDLR. PLoS One. PMID 17330141
- Chapman DE et al. (2019) Regulation of in vivo dynein force production by CDK5 and 14-3-3ε and KIAA0528. Nat Commun. PMID 30651536
- Yamada Y et al. (2021) Clinical and Biological Features of Neuroendocrine Prostate Cancer. Curr Oncol Rep. PMID 33433737
- Al-Harbi NO et al. (2022) Lck signaling inhibition causes improvement in clinical features of psoriatic inflammation through reduction in inflammatory cytokines in CD4+ T cells in imiquimod mouse model. Cell Immunol. PMID 35576719
- Liqing Wang 1, Chao Yu 2, Xiaobo Sun 3, Sun-On Chan (2018) Dynamic expression of p75 NTR and Lingo-1 during development of mouse retinofugal pathway Neurosci Lett. PMID 30201307
- Abdelhamid M et al. (2022) ProbioticBifidobacterium breveMCC1274 Mitigates Alzheimer's Disease-Related Pathologies in Wild-Type Mice. Nutrients. PMID 35745273
- Sheng X et al. (2022) The Bioinformatical Identification of Potential Biomarkers in Heart Failure Diagnosis and Treatment. Genet Res (Camb). PMID 35645616
- Ohtsuka T et al. (2001) Roles of the basic helix-loop-helix genes Hes1 and Hes5 in expansion of neural stem cells of the developing brain. J Biol Chem. PMID 11399758
- Qian Y et al. (2014) KIF5B-RET fusion kinase promotes cell growth by multilevel activation of STAT3 in lung cancer. Mol Cancer. PMID 25047660
- Zhang Q et al. (2022) Induction of Transcriptional Inhibitor Hairy and Enhancer of Split Homolog-1 and the Related Repression of Tumor-Suppressor Thioredoxin-Interacting Protein Are Important Components of Cell-Transformation Program Imposed by Oncogenic Kinase Nucleophosmin-Anaplastic Lymphoma Kinase. Am J Pathol. PMID 35640677
- Ye F et al. (2017) DISC1 Regulates Neurogenesis via Modulating Kinetochore Attachment of Ndel1/Nde1 during Mitosis. Neuron. PMID 29103808
- Robledinos-Antón N et al. (2020) TAZ Represses the Neuronal Commitment of Neural Stem Cells. Cells. PMID 33023162
- Xiong W et al. (2021) SDF-1/CXCR4 axis promotes osteogenic differentiation of BMSCs through the JAK2/STAT3 pathway. Folia Histochem Cytobiol. PMID 34580847
- Li H et al. (2022) Colony‑stimulating factor CSF2 mediates the phenotypic plasticity of small‑cell lung cancer by regulating the p‑STAT3/MYC pathway. Oncol Rep. PMID 35583004
- Counts SE et al. (2001) The regulation of presenilin-1 by nerve growth factor. J Neurochem. PMID 11158238
- Powell JC et al. (2009) Association between Presenilin-1 and TRAF6 modulates regulated intramembrane proteolysis of the p75NTR neurotrophin receptor. J Neurochem. PMID 19012753
- López-López S et al. (2021) NOTCH4 Exhibits Anti-Inflammatory Activity in Activated Macrophages by Interfering With Interferon-γ and TLR4 Signaling. Front Immunol. PMID 34925319
- Tanaka T et al. (2022) Dendritic distribution of CDK5 mRNA and p35 mRNA, and a glutamate-responsive increase of CDK5/p25 complex contribute to tau hyperphosphorylation. Biochim Biophys Acta Gen Subj. PMID 35358667
- Yi C et al. (2021) Inactive variants of death receptor p75NTRreduce Alzheimer's neuropathology by interfering with APP internalization. EMBO J. PMID 33258176
- Flora A et al. (2007) The E-protein Tcf4 interacts with Math1 to regulate differentiation of a specific subset of neuronal progenitors. Proc Natl Acad Sci U S A. PMID 17878293
- Loers G et al. (2022) The Cell Adhesion Molecule L1 Interacts with Methyl CpG Binding Protein 2 via Its Intracellular Domain. Int J Mol Sci. PMID 35408913
- Trouvilliez S et al. (2022) Direct interaction of TrkA/CD44v3 is essential for NGF-promoted aggressiveness of breast cancer cells. J Exp Clin Cancer Res. PMID 35346305
- Koopman B et al. (2022) Detection ofNTRKFusions and TRK Expression and Performance of pan-TRK Immunohistochemistry in Routine Diagnostics: Results from a Nationwide Community-Based Cohort. Diagnostics (Basel). PMID 35328221
- Gao C et al. (2017) Roles of p75NTR in Maintaining Brain Hemostasis and the Implications for p75NTR-targeted Therapies. Curr Alzheimer Res. PMID 28110636
- Coccia E et al. (2020) FAIMIs Regulated by MiR-206, MiR-1-3p and MiR-133b. Front Cell Dev Biol. PMID 33425889
- Simone Mesman, Reinier Bakker, Marten P. Smidt (2020) Tcf4 is required for correct brain development during embryogenesis Elsevier.
- Paul J Hanson,Veena Lin,Bruce M McManus (2019) Differential Expression of NRG1-ERBB4-PSEN1-NUP98 (NEPN) Signaling Axis as Potential Blood-Based Biomarkers for Viral Myocarditis Pathology.